Organism: Terribacillus halophilus. Proteins placed by automatic annotation (unreviewed entries).

Sub-pathway: L-serine from 3-phospho-D-glycerate
Step 1 of 3: phosphoglycerate dehydrogenase (EC 1.1.1.95); 2-oxoglutarate reductase (EC 1.1.1.399). Genes: SAMN05421663_102520 (A0A1G6LXQ2)
  (2R)-3-phosphoglycerate + NAD(+) = 3-phosphooxypyruvate + NADH + H(+) [RHEA:12641]
  (R)-2-hydroxyglutarate + NAD(+) = 2-oxoglutarate + NADH + H(+) [RHEA:49612]

Pathway: L-serine biosynthesis (amino-acid biosynthesis) in Terribacillus halophilus.
